MapMan bin: Protein modification > phosphorylation > AGC protein kinase superfamily > protein kinase (AGC-VII/NDR)
Species: Physcomitrium patens
Database: MapMan bin assignment (PLAZA 5.0)
Identifier: 18.4.6.4
Parent bin: Protein modification > phosphorylation > AGC protein kinase superfamily

Genes assigned to this bin (7):
LOC112279132, LOC112279133, LOC112284297, LOC112285132, LOC112286071, LOC112288658, LOC112289048
